Organism: Vanilla planifolia
Source: MapMan bin assignment (PLAZA 5.0)

Component CAF1a/FAS1 (1):
HPP92_024393

Component CAF1b/FAS2 (2):
HPP92_001165 HPP92_001192

Component CAF1c/MSI (3):
HPP92_003651, HPP92_002480, HPP92_005231

MapMan bin: Chromatin organisation > histone chaperone activities > CAF1 histone chaperone complex
Identifier: 12.2.1
Parent bin: Chromatin organisation > histone chaperone activities
Child terms with annotated genes: Chromatin organisation > histone chaperone activities > CAF1 histone chaperone complex > component CAF1a/FAS1 (1); Chromatin organisation > histone chaperone activities > CAF1 histone chaperone complex > component CAF1b/FAS2 (2); Chromatin organisation > histone chaperone activities > CAF1 histone chaperone complex > component CAF1c/MSI (3)
